Pyrimidine degradation in Candidatus Nitrosotenuis cloacae SAT1

Genome GCF_000955905.1 (Nitrososphaerota); 4 of 7 orthologous groups present.

- SsuD, Pyrimidine monooxygenase RutA (COG2141; EC 1.14.99.46): SU86_RS03650 (WP_048187556.1, 361 aa), SU86_RS04975 (WP_048187873.1, 320 aa)
- RidA, Enamine deaminase RidA (COG0251; EC 3.5.99.10): SU86_RS03695 (WP_048187571.1, 151 aa)
- NfnB, Malonic semialdehyde reductase (COG0778; EC 1.1.1.298): SU86_RS08200 (WP_048188705.1, 200 aa), SU86_RS08245 (WP_048188712.1, 311 aa), SU86_RS09080 (WP_048188901.1, 238 aa)
- YdfG, 3-hydroxy acid dehydrogenase (COG4221; 1.1.1.298;EC 1.1.1.381): SU86_RS09195 (WP_048188930.1, 246 aa)
Not found in this genome: PncA (COG1335), RutF (COG1853), UraA (COG2233)
